# Pseudoxanthomonas mexicana F12

Carbohydrate-active enzymes of this genome, by CAZy family (locus or protein name [GenBank protein]).
Taxonomy ID: 128785
Lineage: cellular organisms; Bacteria; Pseudomonadati; Pseudomonadota; Gammaproteobacteria; Lysobacterales; Lysobacteraceae; Pseudoxanthomonas
Glycoside Hydrolases (GH) in 35 proteins; GlycosylTransferases (GT) in 39 proteins; Polysaccharide Lyases (PL) in 3 proteins; Carbohydrate Esterases (CE) in 5 proteins; Carbohydrate-Binding Modules (CBM) in 10 proteins

GH2 (1): MUU73_10655 [UOV00478.1]
GH3 (5): MUU73_15535 (NagZ) [UOV01353.1]; MUU73_12585 [UOV00826.1]; MUU73_01550 (BglX) [UOV02008.1]; MUU73_03850 [UOV02411.1]; MUU73_06730 [UOV02920.1]
GH13 (2): MUU73_15830 [UOV01406.1]; MUU73_15820 [UOV01404.1]
GH20 (1): MUU73_09645 [UOV00307.1]
GH23 (2): MUU73_09740 [UOV00322.1]; MUU73_11125 [UOV00560.1]
GH23+CBM50 (1): MUU73_15160 [UOV01288.1]
GH30 (2): MUU73_03860 [UOV02413.1]; MUU73_10730 [UOV03366.1]
GH31 (1): MUU73_06755 [UOV02925.1]
GH35 (1): MUU73_06760 [UOV02926.1]
GH43+CBM91 (3): MUU73_06810 [UOV02935.1]; MUU73_11195 [UOV03376.1]; MUU73_06815 [UOV02936.1]
GH65 (1): MUU73_07250 (PgmB) [UOV03015.1]
GH73 (1): MUU73_01315 (FlgJ) [UOV03450.1]
GH74 (1): MUU73_06770 [UOV02928.1]
GH92 (3): MUU73_10675 [UOV00482.1]; MUU73_10665 [UOV00480.1]; MUU73_10650 [UOV00477.1]
GH95 (1): MUU73_06750 [UOV02924.1]
GH97 (1): MUU73_04145 [UOV02457.1]
GH103 (2): MUU73_10925 (MltB) [UOV00524.1]; MUU73_08420 [UOV03226.1]
GH144 (1): MUU73_01525 [UOV02003.1]
GH171 (1): MUU73_17040 [UOV01628.1]
GHnc (4): MUU73_11695 [UOV00661.1]; MUU73_11660 [UOV00654.1]; MUU73_15350 (MltG) [UOV01320.1]; MUU73_10930 [UOV00525.1]
GT2 (10): MUU73_10490 [UOV00447.1]; MUU73_16055 [UOV01445.1]; MUU73_02935 [UOV02248.1]; MUU73_02785 [UOV02220.1]; MUU73_12080 [UOV00733.1]; MUU73_02790 [UOV02221.1]; MUU73_00355 [UOV01798.1]; MUU73_09695 [UOV00315.1]; MUU73_04935 [UOV02591.1]; MUU73_04850 (fragment) [UOV03298.1]
GT2+GT45 (1): MUU73_11815 [UOV00684.1]
GT4 (8): MUU73_10480 [UOV00445.1]; MUU73_02845 [UOV02231.1]; MUU73_15000 [UOV01266.1]; MUU73_02890 [UOV02239.1]; MUU73_10475 [UOV00444.1]; MUU73_02805 (fragment) [UOV02224.1]; MUU73_11805 [UOV00682.1]; MUU73_10985 [UOV00535.1]
GT9 (1): MUU73_15205 [UOV01295.1]
GT19 (1): MUU73_03430 (LpxB) [UOV03467.1]
GT20 (1): MUU73_00720 (GgpS) [UOV01862.1]
GT28 (1): MUU73_05025 (MurG) [UOV02608.1]
GT30 (1): MUU73_11005 (WaaA) [UOV00539.1]
GT51 (3): MUU73_12640 (MrcB) [UOV00834.1]; MUU73_04855 (MtgA) [UOV03299.1]; MUU73_05480 [UOV02692.1]
GT93 (1): MUU73_11820 (fragment) [UOV00685.1]
GT119 (2): MUU73_05030 (FtsW) [UOV02609.1]; MUU73_10920 (RodA) [UOV00523.1]
GT121 (3): MUU73_10470 [UOV00443.1]; MUU73_02825 [UOV02227.1]; MUU73_10990 [UOV00536.1]
GTnc (5): MUU73_12635 [UOV00833.1]; MUU73_10710 [UOV00487.1]; MUU73_11800 [UOV00681.1]; MUU73_12630 [UOV00832.1]; MUU73_12075 [UOV00732.1]
PL1 (1): MUU73_11225 [UOV00576.1]
PL10 (1): MUU73_11200 (PelA) [UOV00572.1]
PLnc (1): MUU73_02945 [UOV02250.1]
CE4 (1): MUU73_02800 (fragment) [UOV02223.1]
CE9 (1): MUU73_09675 (NagA) [UOV00312.1]
CE11 (1): MUU73_04995 (LpxC) [UOV02603.1]
CE12 (1): MUU73_11175 [UOV03375.1]
CE20 (1): MUU73_06765 [UOV02927.1]
CBM13 (1): MUU73_10485 [UOV00446.1]
CBM32 (2): MUU73_10000 [UOV00367.1]; MUU73_05990 [UOV02785.1]
CBM50 (3): MUU73_10450 [UOV00440.1]; MUU73_14380 [UOV01151.1]; MUU73_08435 [UOV03229.1]